Galactose metabolism in Actinorugispora endophytica

Class: Carbohydrate metabolism. Proteins placed by automatic annotation (unreviewed entries).

Member: UDP-glucose--hexose-1-phosphate uridylyltransferase (EC 2.7.7.12). Genes: EV190_10218 (A0A4R6VBT8)
  alpha-D-galactose 1-phosphate + UDP-alpha-D-glucose = alpha-D-glucose 1-phosphate + UDP-alpha-D-galactose [RHEA:13989]
Member: UDP-glucose 4-epimerase (EC 5.1.3.2). Genes: EV190_11113 (A0A4R6UZ55)
  UDP-alpha-D-glucose = UDP-alpha-D-galactose [RHEA:22168]
